Histidine metabolism - Streptomyces ficellus
KEGG pathway sfic00340
Organism: Streptomyces ficellus (Prokaryotes > Bacteria > Actinomycetota > Streptomyces)
Genes are placed on KEGG's reference pathway by orthology. The organism may not use every step.
Class: Metabolism > Amino acid metabolism

## Histidine biosynthesis, PRPP => histidine (module M00026, complete in this genome)
Step 1: 5-Phospho-alpha-D-ribose 1-diphosphate <=> 1-(5-Phospho-D-ribosyl)-ATP. 1-(5-Phospho-D-ribosyl)-ATP + Diphosphate <=> ATP + 5-Phospho-alpha-D-ribose 1-diphosphate (R01071, EC 2.4.2.17). Catalysed by ATP phosphoribosyltransferase: EIZ62_28045.
Step 2: 1-(5-Phospho-D-ribosyl)-ATP => Phosphoribosyl-AMP. 1-(5-Phospho-D-ribosyl)-ATP + H2O <=> Phosphoribosyl-AMP + Diphosphate (R04035, EC 3.6.1.31). Catalysed by phosphoribosyl-ATP pyrophosphohydrolase: EIZ62_28040.
Step 3: Phosphoribosyl-AMP => 5-(5-Phospho-D-ribosylaminoformimino)-1-(5-phosphoribosyl)-imidazole-4-carboxamide. Phosphoribosyl-AMP + H2O <=> 5-(5-Phospho-D-ribosylaminoformimino)-1-(5-phosphoribosyl)-imidazole-4-carboxamide (R04037, EC 3.5.4.19). Catalysed by phosphoribosyl-AMP cyclohydrolase: hisI (EIZ62_24895).
Step 4: 5-(5-Phospho-D-ribosylaminoformimino)-1-(5-phosphoribosyl)-imidazole-4-carboxamide <=> N-(5'-Phospho-D-1'-ribulosylformimino)-5-amino-1-(5''-phospho-D-ribosyl)-4-imidazolecarboxamide (R04640, EC 5.3.1.16). Catalysed by phosphoribosyl isomerase A: priA (EIZ62_24875).
Step 5: N-(5'-Phospho-D-1'-ribulosylformimino)-5-amino-1-(5''-phospho-D-ribosyl)-4-imidazolecarboxamide => D-erythro-1-(Imidazol-4-yl)glycerol 3-phosphate. N-(5'-Phospho-D-1'-ribulosylformimino)-5-amino-1-(5''-phospho-D-ribosyl)-4-imidazolecarboxamide + L-Glutamine <=> D-erythro-1-(Imidazol-4-yl)glycerol 3-phosphate + 1-(5'-Phosphoribosyl)-5-amino-4-imidazolecarboxamide + L-Glutamate (R04558, EC 4.3.2.10). Catalysed by imidazole glycerol-phosphate synthase subunit HisF: hisF (EIZ62_24885); imidazole glycerol-phosphate synthase subunit HisH: hisH (EIZ62_24870).
Step 6: D-erythro-1-(Imidazol-4-yl)glycerol 3-phosphate => 3-(Imidazol-4-yl)-2-oxopropyl phosphate. D-erythro-1-(Imidazol-4-yl)glycerol 3-phosphate <=> 3-(Imidazol-4-yl)-2-oxopropyl phosphate + H2O (R03457, EC 4.2.1.19). Catalysed by imidazoleglycerol-phosphate dehydratase: hisB (EIZ62_24865).
Step 7: 3-(Imidazol-4-yl)-2-oxopropyl phosphate <=> L-Histidinol phosphate. L-Histidinol phosphate + 2-Oxoglutarate <=> 3-(Imidazol-4-yl)-2-oxopropyl phosphate + L-Glutamate (R03243, EC 2.6.1.9). Catalysed by histidinol-phosphate aminotransferase: hisC (EIZ62_16500), EIZ62_24860.
Step 8: L-Histidinol phosphate => L-Histidinol. L-Histidinol phosphate + H2O <=> L-Histidinol + Orthophosphate (R03013, EC 3.1.3.15). Catalysed by histidinol-phosphatase: hisN (EIZ62_10755).
Step 9: L-Histidinol => L-Histidinal. L-Histidinol + NAD+ <=> L-Histidinal + NADH + H+ (R03012, EC 1.1.1.23). Catalysed by histidinol dehydrogenase: hisD (EIZ62_24855).
Step 10: L-Histidinal => L-Histidine. L-Histidinal + H2O + NAD+ <=> L-Histidine + NADH + H+ (R01163, EC 1.1.1.23). Catalysed by histidinol dehydrogenase: hisD.

## Ergothioneine biosynthesis, bacteria, histidine => ergothioneine (module M01062, partly present)
Step 1: L-Glutamate + L-Cysteine => gamma-L-Glutamyl-L-cysteine. ATP + L-Glutamate + L-Cysteine <=> ADP + Orthophosphate + gamma-L-Glutamyl-L-cysteine (R00894, EC 6.3.2.2). Catalysed by glutamate---cysteine ligase: egtA (EIZ62_03270).
Step 2: New starting compound: L-Histidine => Hercynine. L-Histidine + 3 S-Adenosyl-L-methionine + H+ <=> Hercynine + 3 S-Adenosyl-L-homocysteine (R01169, EC 2.1.1.44). Catalysed by L-histidine Nalpha-methyltransferase: egtD (EIZ62_03285).
Step 3: gamma-L-Glutamyl-L-cysteine + Hercynine => gamma-L-Glutamyl-S-(hercyn-2-yl)-L-cysteine S-oxide. Hercynine + gamma-L-Glutamyl-L-cysteine + Oxygen <=> gamma-L-Glutamyl-S-(hercyn-2-yl)-L-cysteine S-oxide + H2O (R11013, EC 1.14.99.50). Catalysed by gamma-glutamyl hercynylcysteine S-oxide synthase: EIZ62_03275.
Step 4: gamma-L-Glutamyl-S-(hercyn-2-yl)-L-cysteine S-oxide => S-(Hercyn-2-yl)-L-cysteine S-oxide. gamma-L-Glutamyl-S-(hercyn-2-yl)-L-cysteine S-oxide + H2O <=> S-(Hercyn-2-yl)-L-cysteine S-oxide + L-Glutamate (R11021, EC 3.5.1.118). Catalysed by gamma-glutamyl hercynylcysteine S-oxide hydrolase: egtC (EIZ62_03280).
Step 5: S-(Hercyn-2-yl)-L-cysteine S-oxide => Ergothioneine. Reaction R11023. No gene is listed for this step.

## Histidine degradation, histidine => N-formiminoglutamate => glutamate (module M00045, partly present)
Step 1: L-Histidine => Urocanate. L-Histidine <=> Urocanate + Ammonia (R01168, EC 4.3.1.3). Catalysed by histidine ammonia-lyase: hutH (EIZ62_11880).
Step 2: Urocanate => 4-Imidazolone-5-propanoate. 4-Imidazolone-5-propanoate <=> Urocanate + H2O (R02914, EC 4.2.1.49). Catalysed by urocanate hydratase: EIZ62_19985.
Step 3: 4-Imidazolone-5-propanoate => N-Formimino-L-glutamate. 4-Imidazolone-5-propanoate + H2O <=> N-Formimino-L-glutamate (R02288, EC 3.5.2.7). Catalysed by imidazolonepropionase: EIZ62_20000.
Step 4: N-Formimino-L-glutamate => N-Formyl-L-glutamate. Reaction R02286. No gene is listed for this step.
Step 5: N-Formyl-L-glutamate => L-Glutamate. Reaction R00525. No gene is listed for this step.

## Further reactions
Imidazole-4-acetaldehyde => Imidazole-4-acetate. Imidazole-4-acetaldehyde + NAD+ + H2O <=> Imidazole-4-acetate + NADH + H+ (R04065, EC 1.2.1.3). Catalysed by aldehyde dehydrogenase (NAD+): EIZ62_11995, EIZ62_14295, EIZ62_23460, EIZ62_26650.
N-Methylhistamine => Methylimidazole acetaldehyde. N-Methylhistamine + H2O + Oxygen <=> Methylimidazole acetaldehyde + Ammonia + Hydrogen peroxide (R04674, EC 1.4.3.4). Catalysed by monoamine oxidase: EIZ62_01610.

## Other genes on the map
EIZ62_29055: FAD-dependent oxidoreductase [K29126; EC 1.4.3.11]

## Modules complete in this genome
Histidine biosynthesis, PRPP => histidine (M00026)
